Aromatic Acid Breakdown in Corynebacterium glyciniphilum AJ 3170
Subsystem of EMBL GEMs Corynebacterium glyciniphilum AJ 3170, a genome-scale metabolic model of Corynebacterium glyciniphilum AJ 3170. It holds 3 reactions and 4 genes.
The model file names no subsystems; reactions are grouped by the subsystem or pathway that their identifiers have in BiGG, VMH, KEGG or MetaCyc, so a group may be only a fragment of its pathway.

- H+ [periplasm] + 3 Hydroxyphenylacetic acid [periplasm] -> H+ [cytosol] + 3 Hydroxyphenylacetic acid [cytosol]. HPA permease, encoded by WP_038545502.1.
- H+ + NADH + O2 + 3 Hydroxyphenylacetic acid -> H2O + NAD+ + 3-4-Dihydroxyphenylacetate in the cytosol. HPA monooxygenase (EC 1.14.14.9), encoded by WP_038548764.1 and WP_052539962.1.
- Phenylacetic acid [extracellular space] <-> Phenylacetic acid [periplasm]. Phenylacetic acid transport via outer membrane porin, encoded by WP_038549279.1.